Organism: Caproicibacterium amylolyticum LBM18003, genome GCF_014467055.1 (Clostridia); 3 of 5 orthologous groups of one pathway present.

- XapA, Purine nucleoside phosphorylase (COG0005; EC 2.4.2.1): H6X83_RS02795 (WP_212507658.1, 270 aa)
  (1) a purine D-ribonucleoside + phosphate = a purine nucleobase + alpha-D-ribose 1-phosphate. (2) a purine 2'-deoxy-D-ribonucleoside + phosphate = a purine nucleobase + 2-deoxy-alpha-D-ribose 1-phosphate
- Apt, Adenine/guanine phosphoribosyltransferases (COG0503; EC 2.4.2.7): H6X83_RS05780 (WP_246419618.1, 174 aa)
  AMP + diphosphate = 5-phospho-alpha-D-ribose 1-diphosphate + adenine
- HptA, Hypoxanthine-guanine phosphoribosyltransferase (COG0634; EC 2.4.2.8): H6X83_RS03275 (WP_212508479.1, 179 aa)
  IMP + diphosphate = hypoxanthine + 5-phospho-alpha-D-ribose 1-diphosphate
Not found in this genome: DeoD (COG0813), Hpt1 (COG2236)

Pathway or system: Purine salvage.
